Phosphatidylethanolamine biosynthesis in Thamnidium elegans

Class: Phospholipid metabolism. Proteins placed by automatic annotation (unreviewed entries).

Sub-pathway: phosphatidylethanolamine from CDP-diacylglycerol
Step 2 of 2: phosphatidylserine decarboxylase (EC 4.1.1.65). Genes: PSD1 (INT48_001666, A0A8H7SJS9), PSD2 (INT48_000231, A0A8H7SQK1)
  a 1,2-diacyl-sn-glycero-3-phospho-L-serine + H(+) = a 1,2-diacyl-sn-glycero-3-phosphoethanolamine + CO2 [RHEA:20828]

Not placed at a step:
Other members. Genes: INT48_009887 (A0A8H7SLX9), INT48_005014 (A0A8H7SRT6), INT48_003348 (A0A8H7VS76)
